A KEGG organism pathway
Organism: Thiothrix litoralis (Prokaryotes > Bacteria > other Gammaproteobacteria > Thiothrix)
The steps and any description are KEGG's general ones. This genome's genes are matched to them by orthology.
Only part of this genome's gene assignments is listed here.

Genes
* ligA (J9253_09910): NAD-dependent DNA ligase LigA [K01972; EC 6.5.1.2]
* dnaB (J9253_09340): replicative DNA helicase [K02314; EC 5.6.2.3]
* polA (J9253_17775): DNA polymerase I [K02335; EC 2.7.7.7]
* J9253_10235: hypothetical protein [K02337; EC 2.7.7.7]
* J9253_16105: DNA polymerase III subunit beta [K02338; EC 2.7.7.7]
* J9253_03705: DNA polymerase III subunit chi [K02339; EC 2.7.7.7]
* holA (J9253_09785): DNA polymerase III subunit delta [K02340; EC 2.7.7.7]
* holB (J9253_05360): DNA polymerase III subunit delta' [K02341; EC 2.7.7.7]
* dnaQ (J9253_12100): DNA polymerase III subunit epsilon [K02342; EC 2.7.7.7]
* J9253_14980: 3'-5' exoribonuclease [K02342; EC 2.7.7.7]
* dnaX (J9253_11920): DNA polymerase III subunit gamma/tau [K02343; EC 2.7.7.7]
* ssb (J9253_04870): single-stranded DNA-binding protein [K03111]
* rnhA (J9253_12105): ribonuclease HI [K03469; EC 3.1.26.4]
* rnhB (J9253_10440): ribonuclease HII [K03470; EC 3.1.26.4]

This pathway is DNA replication - Thiothrix litoralis.
KEGG pathway tlo03030
Class: Genetic Information Processing > Replication and repair

A complex network of interacting proteins and enzymes is required for DNA replication. Generally, DNA replication follows a multistep enzymatic pathway. At the DNA replication fork, a DNA helicase (DnaB or MCM complex) precedes the DNA synthetic machinery and unwinds the duplex parental DNA in cooperation with the SSB or RPA. On the leading strand, replication occurs continuously in a 5 to 3 direction, whereas on the lagging strand, DNA replication occurs discontinuously by synthesis and joining of short Okazaki fragments. In prokaryotes, the leading strand replication apparatus consists of a DNA polymerase (pol III core), a sliding clamp (beta), and a clamp loader (gamma delta complex). The DNA primase (DnaG) is needed to form RNA primers. Normally, during replication of the lagging-strand DNA template, an RNA primer is removed either by an RNase H or by the 5 to 3 exonuclease activity of DNA pol I, and the DNA ligase joins the Okazaki fragments. In eukaryotes, three DNA polymerases (alpha, delta, and epsilon) have been identified. DNA primase forms a permanent complex with DNA polymerase alpha. PCNA and RFC function as a clamp and a clamp loader. FEN 1 and RNase H1 remove the RNA from the Okazaki fragments and DNA ligase I joins the DNA.
